(R)-mevalonate biosynthesis in Candidatus Methanobinarius endosymbioticus

Class: Metabolic intermediate biosynthesis. Proteins placed by automatic annotation (unreviewed entries).

Sub-pathway: (R)-mevalonate from acetyl-CoA
Step 3 of 3: hydroxymethylglutaryl-CoA reductase (NADPH) (EC 1.1.1.34). Genes: hmgA (ALNOE001_08850, A0A366MCV6)
  (R)-mevalonate + 2 NADP(+) + CoA = (3S)-3-hydroxy-3-methylglutaryl-CoA + 2 NADPH + 2 H(+) [RHEA:15989]
